A KEGG organism pathway
Organism: Neorickettsia findlayensis (Prokaryotes > Bacteria > Alphaproteobacteria > Neorickettsia)
Derived from the reference map by orthology, which does not show that the pathway is active here.

## Reactions
- Shikimate 3-phosphate <=> 5-O-(1-Carboxyvinyl)-3-phosphoshikimate. Phosphoenolpyruvate + Shikimate 3-phosphate <=> Orthophosphate + 5-O-(1-Carboxyvinyl)-3-phosphoshikimate (R03460, EC 2.5.1.19). Catalysed by 3-phosphoshikimate 1-carboxyvinyltransferase: GP480_00680.
- Phenylpyruvate <=> L-Phenylalanine. L-Phenylalanine + 2-Oxoglutarate <=> Phenylpyruvate + L-Glutamate (R00694, EC 2.6.1.1). Catalysed by aspartate aminotransferase: GP480_03085.
- 3-(4-Hydroxyphenyl)pyruvate <=> L-Tyrosine. L-Tyrosine + 2-Oxoglutarate <=> 3-(4-Hydroxyphenyl)pyruvate + L-Glutamate (R00734, EC 2.6.1.1). Catalysed by aspartate aminotransferase: GP480_03085.

Name of this pathway: Phenylalanine, tyrosine and tryptophan biosynthesis - Neorickettsia findlayensis
KEGG pathway nef00400
Class: Metabolism > Amino acid metabolism
